Pathway: D-Amino acid metabolism - Paenibacillus glucanolyticus
KEGG pathway pglu00470
Organism: Paenibacillus glucanolyticus (Prokaryotes > Bacteria > Bacilli > Paenibacillus)
Genes are placed on KEGG's reference pathway by orthology. The organism may not use every step.
Only part of this genome's gene assignments is listed here.
Class: Metabolism > Metabolism of other amino acids

[Reactions]
L-Arginine <=> D-Arginine (R00567, EC 5.1.1.10). Catalysed by amino-acid racemase: A3958_04145.
L-Glutamine <=> D-Glutamine (R00579, EC 5.1.1.10). Catalysed by amino-acid racemase: A3958_04145.
D-Glutamate => UDP-N-acetylmuramoyl-L-alanyl-D-glutamate. ATP + UDP-N-acetylmuramoyl-L-alanine + D-Glutamate <=> ADP + Orthophosphate + UDP-N-acetylmuramoyl-L-alanyl-D-glutamate (R02783, EC 6.3.2.9). Catalysed by UDP-N-acetylmuramoylalanine--D-glutamate ligase: murD (A3958_17645).
L-Glutamate <=> D-Glutamate (R00260, EC 5.1.1.3). Catalysed by glutamate racemase: A3958_00625.
L-Serine <=> D-Serine (R00589, EC 5.1.1.10). Catalysed by amino-acid racemase: A3958_04145.
L-Ornithine <=> D-Ornithine (R00672, EC 5.1.1.10). Catalysed by amino-acid racemase: A3958_04145.
L-Cysteine <=> D-Cysteine (R00903, EC 5.1.1.10). Catalysed by amino-acid racemase: A3958_04145.
L-Lysine <=> D-Lysine (R00460, EC 5.1.1.10). Catalysed by amino-acid racemase: A3958_04145.
